EMBL GEMs Kushneria marisflavi SW32: genome-scale metabolic model of Kushneria marisflavi SW32
Built automatically with CarveMe from the RefSeq genome (Machado et al. 2018, PMID 30192979).

The model has 1945 reactions, 1360 metabolites and 963 genes. Metabolites by compartment: cytosol 866, periplasm 286, extracellular space 208.
The model file names no subsystems; reactions are grouped by the subsystem or pathway that their identifiers have in BiGG, VMH, KEGG or MetaCyc, so a group may be only a fragment of its pathway.

Subsystems (reactions, genes):
- Exchange and demand reactions: 204, 0
- Transport, Inner Membrane: 175, 101
- Glycerophospholipid metabolism: 174, 23
- Transport, Outer Membrane Porin: 167, 7
- Cofactor and Prosthetic Group Biosynthesis: 145, 139
- Cell Envelope Biosynthesis: 113, 52
- Alternate Carbon Metabolism: 95, 84
- Nucleotide Salvage Pathway: 89, 62
- Transport: 83, 93
- Transport, extracellular: 43, 38
- Inorganic Ion Transport and Metabolism: 43, 38
- Membrane Lipid Metabolism: 37, 17
- Arginine and proline metabolism: 36, 35
- Lipopolysaccharide Biosynthesis / Recycling: 33, 26
- Murein Recycling: 31, 20
- Oxidative Phosphorylation: 28, 52
- Transport, Outer Membrane: 26, 8
- Purine and Pyrimidine Biosynthesis: 24, 21
- Tyrosine, Tryptophan, and Phenylalanine Metabolism: 19, 21
- Glycolysis / Gluconeogenesis: 18, 26
- Lysine metabolism: 16, 8
- Valine, leucine, and isoleucine metabolism: 15, 12
- Methionine Metabolism: 15, 14
- Citric Acid Cycle: 14, 19
- Histidine metabolism: 14, 15
- Cysteine Metabolism: 13, 24
- Nitrogen metabolism: 12, 9
- Threonine and Lysine Metabolism: 12, 13
- Pentose phosphate pathway: 12, 15
- Folate Metabolism: 11, 12
- Murein Biosynthesis: 11, 6
- PHAs Metabolism: 10, 1
- Pyruvate metabolism: 10, 13
- Alanine and Aspartate Metabolism: 9, 10
- 4 hydroxyphenylacetate catabolism: 8, 6
- Glycine and Serine Metabolism: 8, 14
- Carbohydrates and related molecules: 7, 4
- Aromatic Compounds Degradation, B Ketoadipate pathway: 6, 6
- Vitamins and Cofactor Biosynthesis: 6, 4
- Methylglyoxal Metabolism: 6, 9
- Glutamate metabolism: 6, 9
- Reactions with no subsystem: 5, 5
- Anaplerotic Reactions: 5, 6
- Redox Metabolism: 4, 4
- Sulfur metabolism: 4, 2
- Pyrimidine metabolism: 4, 3
- Central Metabolism: 4, 6
- NAD Metabolism: 4, 3
- Aromatic Acid Breakdown: 3, 6
- TCA cycle: 3, 3
- Glycerolipid metabolism: 3, 6
- Amino acids and related molecules: 3, 2
- Starch and sucrose metabolism: 3, 3
- Other Amino Acid Metabolism: 3, 3
- Amino Acid Metabolism: 3, 4
- Purine metabolism: 3, 1
- Fatty Acid Metabolism: 3, 1
- Folate biosynthesis: 3, 2
- Fatty acid activation: 3, 2
- Glyoxylate and dicarboxylate metabolism: 3, 5
- Glyoxylate Metabolism: 3, 4
- Glycine, serine, alanine, and threonine metabolism: 3, 3
- Glycolysis: 2, 1
- Tyrosine metabolism: 2, 2
- Nucleotides and nucleic acids: 2, 2
- Glycine, serine and threonine metabolism: 2, 3
- Alternate Carbon and Nitrogen source, Amines and Polyamines Metabolism: 2, 2
- Aromatic Compound degradation: 2, 0
- Butanoate metabolism: 2, 3
- Secondary transporters: 2, 2
- Riboflavin metabolism: 2, 5
- Energy Metabolism: 2, 1
- Glucan Metabolism: 2, 1
- Fructose and mannose metabolism: 2, 2
- Biomass and maintenance functions: 2, 3
- Gluconeogenesis: 2, 2
- Xylan Metabolism: 2, 1
- 1 2 Propanediol Catabolism: 1, 0
- Benzoate degradation: 1, 1
- Urea cycle and metabolism of amino groups: 1, 2
- Aminosugars metabolism: 1, 0
- IMP Biosynthesis: 1, 2
- Stickland Reaction: 1, 1
- Urea cycle/amino group metabolism: 1, 2
- Cellulose Metabolism: 1, 1
- Transport, ABC system: 1, 0
- Putative Transporters: 1, 1
- UTP/CTP de novo Synthesis: 1, 0
- Fatty Acid Degradation: 1, 2
- Methane metabolism: 1, 5
- Photosynthesis: 1, 0
- Galactose metabolism: 1, 0
- Membrane Metabolism: 1, 0
- Terpenoid backbone biosynthesis: 1, 1
- Channel-type facilitator: 1, 6
- Laminarine Metabolism: 1, 1
- Polyprenyl Metabolism: 1, 1
- Inositol phosphate metabolism: 1, 0
- Nicotinate and nicotinamide metabolism: 1, 1
- Other: 1, 0
- Membrane bioenergetics: 1, 0
- Glutathione metabolism: 1, 2
- Respiration: 1, 1
- Vitamin B6 metabolism: 1, 2
- Pyridoxine Metabolism: 1, 1
- Alternate Carbon source: 1, 0
- Pentose and glucuronate interconversions: 1, 1
- Nucleotides: 1, 2
- Glycogen and sucrose metabolism: 1, 1
- Alanine, aspartate and glutamate metabolism: 1, 1
- Oxidoreduction of electron transfer metabolites: 1, 1
- SUCC transport: 1, 1
- Phosphate and sulfur: 1, 2
- Cofactor and Prosthetic Group Metabolism: 1, 4
- Thiamine metabolism: 1, 1
- Tryptophan metabolism: 1, 3

Biomass reaction Biomass reaction: 0.000215957 10-Formyltetrahydrofolate + 0.497466 L-Alanine + 0.000215957 S-Adenosyl-L-methionine + 0.286451 L-Arginine + 0.233442 L-Asparagine + 0.233442 L-Aspartate + 52.4155 ATP + 0.00504062 Calcium + 0.00504062 Chloride + 0.000557809 Coenzyme A + 9.68419e-05 Co2+ + 0.129292 CTP + 0.000686609 Cu2+ + 0.0886878 L-Cysteine + 0.0253397 DATP + 0.0261638 DCTP + 0.0261638 DGTP + 0.0253397 DTTP + 0.000215957 Flavin adenine dinucleotide oxidized + 0.00650293 Fe2+ + 0.00756142 Fe3+ + 0.254849 L-Glutamine + 0.254849 L-Glutamate + 0.59329 Glycine + 0.208303 GTP + 47.0666 H2O + 0.0917461 L-Histidine + 0.281354 L-Isoleucine + 0.189029 Potassium + 0.436303 L-Leucine + 0.332324 L-Lysine + 0.148832 L-Methionine + 0.00840103 Magnesium + 0.000215957 5,10-Methylenetetrahydrofolate + 0.000669178 Mn2+ + 9.68419e-05 Menaquinol 8 + 0.00177318 Nicotinamide adenine dinucleotide + 0.000432883 Nicotinamide adenine dinucleotide phosphate + 0.179414 L-Phenylalanine + 0.214074 L-Proline + 0.000215957 Pyridoxal 5'-phosphate + 0.000215957 Riboflavin + 0.208977 L-Serine + 0.004201 Sulfate + 0.000215957 5,6,7,8-Tetrahydrofolate + 0.000215957 Thiamine diphosphate + 0.245675 L-Threonine + 0.0550478 L-Tryptophan + 0.133541 L-Tyrosine + 0.0968419 Undecaprenyl-diphospho-N-acetylmuramoyl-(N-acetylglucosamine)-L-ala-D-glu-meso-2,6-diaminopimeloyl-D-ala-D-ala + 0.139553 UTP + 0.409798 L-Valine + 0.000330231 Zinc => 52.2462 ADP + 52.2462 H+ + 52.242 Phosphate + 0.749462 Diphosphate